Oxidative phosphorylation in Pseudomonas syringae pv. pisi str. 1704B

Class: Energy metabolism. Proteins placed by automatic annotation (unreviewed entries).

Member: cytochrome-c oxidase (EC 7.1.1.9). Genes: PSYPI_15318 (F3G9C6)
  4 Fe(II)-[cytochrome c] + O2 + 8 H(+)(in) = 4 Fe(III)-[cytochrome c] + 2 H2O + 4 H(+)(out) [RHEA:11436]
